Riboflavin/FAD biosynthesis in Yinghuangia ASG 101

Genome GCF_021165735.1 (Actinomycetota); 8 of 12 orthologous groups present.

- ribA, GTP cyclohydrolase II (COG0807; EC 3.5.4.25): LO772_RS05335 (WP_231779423.1, 415 aa)
- ArfB, 2-amino-5-formylamino-6-ribosylaminopyrimidin-4-one 5'-monophosphate deformylase (COG1402; EC 3.5.1.102): LO772_RS03290 (WP_231776809.1, 233 aa), LO772_RS34560 (WP_231775986.1, 295 aa)
- RibD1, Diaminohydroxyphosphoribosylaminopyrimidine deaminase (COG0117; EC 3.5.4.26): LO772_RS05345 (WP_269453158.1, 418 aa)
- RibD2, 5-amino-6-(5-phosphoribosylamino)uracil reductase (COG1985; EC 1.1.1.193): LO772_RS05345 (WP_269453158.1, 418 aa), LO772_RS08945 (WP_231777852.1, 230 aa), LO772_RS09385 (WP_231777927.1, 284 aa)
- RibB, 3,4-dihydroxy-2-butanone 4-phosphate synthase (COG0108; EC 4.1.99.12): LO772_RS05335 (WP_231779423.1, 415 aa), LO772_RS26835 (WP_231774597.1, 224 aa)
- RibE, 6,7-dimethyl-8-ribityllumazine synthase (COG0054; EC 2.5.1.78): LO772_RS05330 (WP_231777198.1, 161 aa)
- RibC, Riboflavin synthase (COG0307; EC 2.5.1.9): LO772_RS05340 (WP_231777199.1, 211 aa)
- RibF1, FAD synthase (COG0196; EC 2.7.7.2): LO772_RS23795 (WP_231774060.1, 314 aa)
Not found in this genome: gch3 (COG2429), RibCA (COG1731), RifK (COG1339), RibL (COG0615)
